# C5-Branched dibasic acid metabolism - Hyphomonas neptunium
KEGG pathway hne00660
Organism: Hyphomonas neptunium (Prokaryotes > Bacteria > Alphaproteobacteria > Hyphomonas)
Genes are placed on KEGG's reference pathway by orthology. The organism may not use every step.
Class: Metabolism > Carbohydrate metabolism

[Isoleucine biosynthesis, pyruvate => 2-oxobutanoate (module M00535, partly present)]
1. Pyruvate => (R)-2-Methylmalate. Reaction R07399. No gene is listed for this step.
2. (R)-2-Methylmalate <=> 2-Methylmaleate. (R)-2-Methylmalate <=> 2-Methylmaleate + H2O (R03896, EC 4.2.1.35). Catalysed by 3-isopropylmalate/(R)-2-methylmalate dehydratase large subunit: leuC1 (HNE_0047), HNE_1077, leuC2 (HNE_1477); 3-isopropylmalate/(R)-2-methylmalate dehydratase small subunit: leuD1 (HNE_0052), leuD2 (HNE_1078), leuD (HNE_1476).
3. 2-Methylmaleate <=> D-erythro-3-Methylmalate. 2-Methylmaleate + H2O <=> D-erythro-3-Methylmalate (R03898, EC 4.2.1.35). Catalysed by 3-isopropylmalate/(R)-2-methylmalate dehydratase large subunit: leuC1, HNE_1077, leuC2; 3-isopropylmalate/(R)-2-methylmalate dehydratase small subunit: leuD1, leuD2, leuD.
4. D-erythro-3-Methylmalate <=> 2-Oxobutanoate. 2-Oxobutanoate + CO2 + NADH + H+ <=> D-erythro-3-Methylmalate + NAD+ (R00994, EC 1.1.1.85). Catalysed by 3-isopropylmalate dehydrogenase: leuB (HNE_0056).

[Further reactions]
Pyruvate => (S)-2-Acetolactate. (S)-2-Acetolactate + CO2 <=> 2 Pyruvate (R00226, EC 2.2.1.6). Catalysed by acetolactate synthase I/II/III large subunit: ilvB (HNE_0451), HNE_0865, HNE_2213, HNE_2501; acetolactate synthase I/III small subunit: ilvN (HNE_0449).
Propanoyl-CoA + Glyoxylate <=> L-erythro-3-Methylmalyl-CoA (R00934, EC 4.1.3.24). Catalysed by malyl-CoA/(S)-citramalyl-CoA lyase: mclA (HNE_0078).
L-erythro-3-Methylmalyl-CoA <=> 2-Methylfumaryl-CoA. L-erythro-3-Methylmalyl-CoA <=> 2-Methylfumaryl-CoA + H2O (R05076, EC 4.2.1.148). Catalysed by 2-methylfumaryl-CoA hydratase: HNE_3531.
Itaconate <=> Itaconyl-CoA. ATP + Itaconate + CoA <=> ADP + Orthophosphate + Itaconyl-CoA (R02404, EC 6.2.1.5). Catalysed by succinyl-CoA synthetase alpha subunit: sucD (HNE_0311); succinyl-CoA synthetase beta subunit: sucC (HNE_0310).
(3S)-Citramalyl-CoA <=> Pyruvate. (3S)-Citramalyl-CoA <=> Acetyl-CoA + Pyruvate (R00237, EC 4.1.3.25). Catalysed by malyl-CoA/(S)-citramalyl-CoA lyase: mclA.
(3S)-Citramalyl-CoA <=> Itaconyl-CoA. (3S)-Citramalyl-CoA <=> Itaconyl-CoA + H2O (R02491, EC 4.2.1.56). Catalysed by itaconyl-CoA hydratase: HNE_1098.
